Pyrimidine metabolism - Zymoseptoria tritici
KEGG pathway ztr00240
Organism: Zymoseptoria tritici (Eukaryotes > Fungi > Ascomycetes > Dothideomycetes)
Derived from the reference map by orthology, which does not show that the pathway is active here.
Class: Metabolism > Nucleotide metabolism

## Pyrimidine deoxyribonucleotide biosynthesis, UDP => dTTP (module M00938, complete in this genome)
1. UDP => dUDP. dUDP + Thioredoxin disulfide + H2O <=> Thioredoxin + UDP (R02018, EC 1.17.4.1). Catalysed by ribonucleoside-diphosphate reductase subunit M1: MYCGRDRAFT_101786; ribonucleoside-diphosphate reductase subunit M2: MYCGRDRAFT_110972.
2. dUDP <=> dUTP. ATP + dUDP <=> ADP + dUTP (R02331, EC 2.7.4.6). Catalysed by nucleoside-diphosphate kinase: MYCGRDRAFT_95071.
3. dUTP => dUMP. dUTP + H2O <=> dUMP + Diphosphate (R02100, EC 3.6.1.23). Catalysed by dUTP diphosphatase: MYCGRDRAFT_59391, MYCGRDRAFT_45051.
4. dUMP => dTMP. dUMP + 5,10-Methylenetetrahydrofolate <=> Dihydrofolate + dTMP (R02101, EC 2.1.1.45). Catalysed by thymidylate synthase: MYCGRDRAFT_86308.
5. dTMP => dTDP. ATP + dTMP <=> ADP + dTDP (R02094, EC 2.7.4.9). Catalysed by dTMP kinase: MYCGRDRAFT_47065.
6. dTDP <=> dTTP. ATP + dTDP <=> ADP + dTTP (R02093, EC 2.7.4.6). Catalysed by nucleoside-diphosphate kinase: MYCGRDRAFT_95071.

## Pyrimidine ribonucleotide biosynthesis, UMP => UDP/UTP,CDP/CTP (module M00052, complete in this genome)
1. UMP <=> UDP. ATP + UMP <=> ADP + UDP (R00158, EC 2.7.4.14). Catalysed by UMP-CMP kinase: MYCGRDRAFT_117746.
2. UDP <=> UTP. ATP + UDP <=> ADP + UTP (R00156, EC 2.7.4.6). Catalysed by nucleoside-diphosphate kinase: MYCGRDRAFT_95071.
3. UTP => CTP. ATP + UTP + Ammonia <=> ADP + Orthophosphate + CTP (R00571, EC 6.3.4.2). Catalysed by CTP synthase: MYCGRDRAFT_69768. Alternatively: ATP + UTP + L-Glutamine + H2O <=> ADP + Orthophosphate + CTP + L-Glutamate (R00573, EC 6.3.4.2). Catalysed by CTP synthase: MYCGRDRAFT_69768.
4. CTP <=> CDP. ATP + CDP <=> ADP + CTP (R00570, EC 2.7.4.6). Catalysed by nucleoside-diphosphate kinase: MYCGRDRAFT_95071.

## Deoxyribonucleotide biosynthesis, ADP/GDP/CDP/UDP => dATP/dGTP/dCTP/dUTP (module M00053, complete in this genome)
1. ADP => dADP. dADP + Thioredoxin disulfide + H2O <=> Thioredoxin + ADP (R02017, EC 1.17.4.1). Catalysed by ribonucleoside-diphosphate reductase subunit M1: MYCGRDRAFT_101786; ribonucleoside-diphosphate reductase subunit M2: MYCGRDRAFT_110972.
2. dADP => dATP. ATP + dADP <=> ADP + dATP (R01137, EC 2.7.4.6). Catalysed by nucleoside-diphosphate kinase: MYCGRDRAFT_95071.
3. New starting compound: GDP => dGDP. dGDP + Thioredoxin disulfide + H2O <=> GDP + Thioredoxin (R02019, EC 1.17.4.1). Catalysed by ribonucleoside-diphosphate reductase subunit M1: MYCGRDRAFT_101786; ribonucleoside-diphosphate reductase subunit M2: MYCGRDRAFT_110972.
4. dGDP => dGTP. ATP + dGDP <=> ADP + dGTP (R01857, EC 2.7.4.6). Catalysed by nucleoside-diphosphate kinase: MYCGRDRAFT_95071.
5. New starting compound: CDP => dCDP. dCDP + Thioredoxin disulfide + H2O <=> Thioredoxin + CDP (R02024, EC 1.17.4.1). Catalysed by ribonucleoside-diphosphate reductase subunit M1: MYCGRDRAFT_101786; ribonucleoside-diphosphate reductase subunit M2: MYCGRDRAFT_110972.
6. dCDP <=> dCTP. ATP + dCDP <=> ADP + dCTP (R02326, EC 2.7.4.6). Catalysed by nucleoside-diphosphate kinase: MYCGRDRAFT_95071.
7. New starting compound: UDP => dUDP. Reaction R02018 (MYCGRDRAFT_101786, MYCGRDRAFT_110972), as in step 1 of module M00938.
8. dUDP <=> dUTP. Reaction R02331 (MYCGRDRAFT_95071), as in step 2 of module M00938.

## De novo pyrimidine biosynthesis, glutamine (+ PRPP) => UMP (module M00051, partly present)
1. L-Glutamine => Carbamoyl phosphate. 2 ATP + L-Glutamine + HCO3- + H2O <=> 2 ADP + Orthophosphate + L-Glutamate + Carbamoyl phosphate (R00575, EC 6.3.5.5). Catalysed by carbamoyl-phosphate synthase large subunit: MYCGRDRAFT_109611; carbamoyl-phosphate synthase small subunit: MYCGRDRAFT_56782; carbamoyl-phosphate synthase / aspartate carbamoyltransferase: MYCGRDRAFT_110798.
2. Carbamoyl phosphate => N-Carbamoyl-L-aspartate. Carbamoyl phosphate + L-Aspartate <=> Orthophosphate + N-Carbamoyl-L-aspartate (R01397, EC 2.1.3.2). Catalysed by carbamoyl-phosphate synthase / aspartate carbamoyltransferase: MYCGRDRAFT_110798.
3. N-Carbamoyl-L-aspartate <=> (S)-Dihydroorotate. (S)-Dihydroorotate + H2O <=> N-Carbamoyl-L-aspartate (R01993, EC 3.5.2.3). Catalysed by dihydroorotase: MYCGRDRAFT_102184.
4. (S)-Dihydroorotate <=> Orotate. (S)-Dihydroorotate + Fumarate <=> Orotate + Succinate (R01867, EC 1.3.98.1). Catalysed by dihydroorotate dehydrogenase (fumarate): MYCGRDRAFT_53893. Alternatively: (S)-Dihydroorotate + Quinone <=> Orotate + Hydroquinone (R01868, EC 1.3.5.2). Catalysed by dihydroorotate dehydrogenase: MYCGRDRAFT_72548.
5. Orotate + 5-Phospho-alpha-D-ribose 1-diphosphate <=> Orotidine 5'-phosphate. Orotidine 5'-phosphate + Diphosphate <=> Orotate + 5-Phospho-alpha-D-ribose 1-diphosphate (R01870, EC 2.4.2.10). Catalysed by orotate phosphoribosyltransferase: MYCGRDRAFT_72564; uridine monophosphate synthetase: MYCGRDRAFT_68326.
6. Orotidine 5'-phosphate => UMP. Orotidine 5'-phosphate <=> UMP + CO2 (R00965, EC 4.1.1.23). Catalysed by uridine monophosphate synthetase: MYCGRDRAFT_68326.

## Further reactions
- 3-Oxopropanoate => 3-Hydroxypropanoate. 3-Hydroxypropanoate + NADP+ <=> 3-Oxopropanoate + NADPH + H+ (R09289, EC 1.1.1.-). Catalysed by 3-hydroxy acid dehydrogenase / malonic semialdehyde reductase: MYCGRDRAFT_87434.
- Uracil => UMP. UMP + Diphosphate <=> Uracil + 5-Phospho-alpha-D-ribose 1-diphosphate (R00966, EC 2.4.2.9). Catalysed by uracil phosphoribosyltransferase: MYCGRDRAFT_36976, MYCGRDRAFT_110613.
- Uridine => UMP. ATP + Uridine <=> ADP + UMP (R00964, EC 2.7.1.48). Catalysed by uridine kinase: MYCGRDRAFT_75274.
- Uracil <=> Pseudouridine 5'-phosphate. Uracil + D-Ribose 5-phosphate <=> Pseudouridine 5'-phosphate + H2O (R01055, EC 4.2.1.70). Catalysed by pseudouridylate synthase / pseudouridine kinase: MYCGRDRAFT_73377.
- Uridine => UMP. UTP + Uridine <=> UDP + UMP (R00967). Catalysed by uridine kinase: MYCGRDRAFT_75274.
- Uridine => UMP. GTP + Uridine <=> GDP + UMP (R00968, EC 2.7.1.48). Catalysed by uridine kinase: MYCGRDRAFT_75274.
- Uridine => UMP. ITP + Uridine <=> IDP + UMP (R00970). Catalysed by uridine kinase: MYCGRDRAFT_75274.
- Uridine => Uracil. Uridine + H2O <=> Uracil + D-Ribose (R01080, EC 3.2.2.3). Catalysed by uridine nucleosidase: MYCGRDRAFT_85716.
- Uridine => UMP. dGTP + Uridine <=> dGDP + UMP (R01880). Catalysed by uridine kinase: MYCGRDRAFT_75274.
- Uridine => UMP. dTTP + Uridine <=> dTDP + UMP (R02097). Catalysed by uridine kinase: MYCGRDRAFT_75274.
- Uridine => UMP. dCTP + Uridine <=> dCDP + UMP (R02327). Catalysed by uridine kinase: MYCGRDRAFT_75274.
- Uridine => UMP. dUTP + Uridine <=> dUDP + UMP (R02332). Catalysed by uridine kinase: MYCGRDRAFT_75274.
- UDP => UMP. UDP + H2O <=> UMP + Orthophosphate (R00155, EC 3.6.1.5). Catalysed by Golgi apyrase: MYCGRDRAFT_101192.
- dUMP => dUDP. ATP + dUMP <=> ADP + dUDP (R02098, EC 2.7.4.9). Catalysed by dTMP kinase: MYCGRDRAFT_47065.
- dUMP => Deoxyuridine. dUMP + H2O <=> Deoxyuridine + Orthophosphate (R02102, EC 3.1.3.89). Catalysed by 5'-deoxynucleotidase: MYCGRDRAFT_93463, MYCGRDRAFT_51582.
- dTMP => Thymidine. dTMP + H2O <=> Thymidine + Orthophosphate (R01569, EC 3.1.3.89). Catalysed by 5'-deoxynucleotidase: MYCGRDRAFT_93463, MYCGRDRAFT_51582.
- dTDP => dTMP. dTDP + H2O <=> dTMP + Orthophosphate (R02092, EC 3.6.1.5). Catalysed by Golgi apyrase: MYCGRDRAFT_101192.
- dTTP => dTDP. dTTP + H2O <=> dTDP + Orthophosphate (R02095, EC 3.6.1.5). Catalysed by Golgi apyrase: MYCGRDRAFT_101192.
- dTTP => dTMP. dTTP + H2O <=> dTMP + Diphosphate (R11323, EC 3.6.1.-). Catalysed by nucleoside triphosphate pyrophosphatase: MYCGRDRAFT_65477.
- UTP => UDP. UTP + H2O <=> UDP + Orthophosphate (R00159, EC 3.6.1.5). Catalysed by Golgi apyrase: MYCGRDRAFT_101192.
- UTP => UMP. UTP + H2O <=> UMP + Diphosphate (R00662, EC 3.6.1.-). Catalysed by nucleoside triphosphate pyrophosphatase: MYCGRDRAFT_65477.
- CTP => CMP. CTP + H2O <=> CMP + Diphosphate (R00515, EC 3.6.1.-). Catalysed by nucleoside triphosphate pyrophosphatase: MYCGRDRAFT_65477.
- Cytosine => Uracil. Cytosine + H2O <=> Uracil + Ammonia (R00974, EC 3.5.4.1). Catalysed by cytosine/creatinine deaminase: MYCGRDRAFT_85889.
- Cytidine => CMP. ATP + Cytidine <=> ADP + CMP (R00513, EC 2.7.1.48). Catalysed by uridine kinase: MYCGRDRAFT_75274.
- Cytidine => CMP. UTP + Cytidine <=> UDP + CMP (R00516). Catalysed by uridine kinase: MYCGRDRAFT_75274.
- CMP <=> CDP. ATP + CMP <=> ADP + CDP (R00512, EC 2.7.4.14). Catalysed by UMP-CMP kinase: MYCGRDRAFT_117746.
- CDP => CMP. CDP + H2O <=> CMP + Orthophosphate (R00514, EC 3.6.1.5). Catalysed by Golgi apyrase: MYCGRDRAFT_101192.
- dCMP => dUMP. dCMP + H2O <=> dUMP + Ammonia (R01663, EC 3.5.4.12). Catalysed by dCMP deaminase: MYCGRDRAFT_72878.
- dCMP => Deoxycytidine. dCMP + H2O <=> Deoxycytidine + Orthophosphate (R01664, EC 3.1.3.89). Catalysed by 5'-deoxynucleotidase: MYCGRDRAFT_93463, MYCGRDRAFT_51582.
- dCMP <=> dCDP. ATP + dCMP <=> ADP + dCDP (R01665, EC 2.7.4.14). Catalysed by UMP-CMP kinase: MYCGRDRAFT_117746.
- 2'-Deoxy-5-hydroxymethylcytidine-5'-diphosphate => 2'-Deoxy-5-hydroxymethylcytidine-5'-triphosphate. 2'-Deoxy-5-hydroxymethylcytidine-5'-diphosphate + ATP <=> 2'-Deoxy-5-hydroxymethylcytidine-5'-triphosphate + ADP (R00139, EC 2.7.4.6). Catalysed by nucleoside-diphosphate kinase: MYCGRDRAFT_95071.
- Deoxycytidine => Deoxyuridine. Deoxycytidine + H2O <=> Deoxyuridine + Ammonia (R02485, EC 3.5.4.5). Catalysed by cytidine deaminase: MYCGRDRAFT_102480.
- Cytidine => CMP. GTP + Cytidine <=> GDP + CMP (R00517, EC 2.7.1.48). Catalysed by uridine kinase: MYCGRDRAFT_75274.
- Cytidine => CMP. dATP + Cytidine <=> dADP + CMP (R01548). Catalysed by uridine kinase: MYCGRDRAFT_75274.
- Cytidine => Uridine. Cytidine + H2O <=> Uridine + Ammonia (R01878, EC 3.5.4.5). Catalysed by cytidine deaminase: MYCGRDRAFT_102480.
- Cytidine => CMP. dGTP + Cytidine <=> dGDP + CMP (R02091). Catalysed by uridine kinase: MYCGRDRAFT_75274.
- Cytidine => CMP. dCTP + Cytidine <=> dCDP + CMP (R02371). Catalysed by uridine kinase: MYCGRDRAFT_75274.
- Cytidine => CMP. dUTP + Cytidine <=> dUDP + CMP (R02372). Catalysed by uridine kinase: MYCGRDRAFT_75274.
- CTP => CDP. CTP + H2O <=> CDP + Orthophosphate (R00569, EC 3.6.1.5). Catalysed by Golgi apyrase: MYCGRDRAFT_101192.
- 5-Methylcytosine => Thymine. 5-Methylcytosine + H2O <=> Thymine + Ammonia (R01411, EC 3.5.4.1). Catalysed by cytosine/creatinine deaminase: MYCGRDRAFT_85889.
- Pseudouridine => Pseudouridine 5'-phosphate. ATP + Pseudouridine <=> ADP + Pseudouridine 5'-phosphate (R03315, EC 2.7.1.83). Catalysed by pseudouridylate synthase / pseudouridine kinase: MYCGRDRAFT_73377.

## Compounds on the reference map, across all species
UDP; DNA; RNA; CMP; CTP; L-Glutamine; UTP; Urea; beta-Alanine; UMP; Uracil; CDP; 5-Phospho-alpha-D-ribose 1-diphosphate; Carbamoyl phosphate; Thymine; Thymidine; 3-Oxopropanoate; dCMP; Orotate; Uridine; (S)-Dihydroorotate; dTDP; dTMP; dUMP; Cytosine; Malonate; 5,6-Dihydrouracil; N-Carbamoyl-L-aspartate; dCTP; dTTP; dUTP; Cytidine; Deoxyuridine; 2-Deoxy-D-ribose 1-phosphate; dCDP; Barbiturate; Deoxycytidine; 3',5'-Cyclic CMP; 3-Hydroxypropanoate; Orotidine 5'-phosphate; Pseudouridine 5'-phosphate; (R)-3-Amino-2-methylpropanoate; dUDP; 3'-UMP; Carbamate; Pseudouridine; Methylmalonate; 2',3'-Cyclic CMP; 2',3'-Cyclic UMP; 5-Methylcytosine; 3-Ureidopropionate; 5-Hydroxymethyldeoxycytidylate; 5-Methylbarbiturate; 3'-CMP; P1,P4-Bis(5'-uridyl) tetraphosphate; 2'-Deoxy-5-hydroxymethylcytidine-5'-diphosphate; 2'-Deoxy-5-hydroxymethylcytidine-5'-triphosphate; 3-Oxo-3-ureidopropanoate; (Z)-3-Ureidoacrylate peracid; (Z)-3-Peroxyaminoacrylate; Aminoacrylate; Ureidoacrylate; 3-Oxo-3-ureidoisobutyrate; (R)-5,6-Dihydrothymine; (R)-3-Ureidoisobutyrate; 3',5'-Cyclic UMP

## Modules complete in this genome
- Pyrimidine ribonucleotide biosynthesis, UMP => UDP/UTP,CDP/CTP (M00052)
- Deoxyribonucleotide biosynthesis, ADP/GDP/CDP/UDP => dATP/dGTP/dCTP/dUTP (M00053)
- Pyrimidine deoxyribonucleotide biosynthesis, UDP => dTTP (M00938)

## Related pathways
- Pentose phosphate pathway; Arginine biosynthesis; Alanine, aspartate and glutamate metabolism; Valine, leucine and isoleucine degradation; beta-Alanine metabolism
